Glyoxylate and dicarboxylate metabolism in Klebsiella africana
Subsystem of 2489010.4 (emmamglass/ProbioticsAndWomensHealth), a genome-scale metabolic model of Klebsiella africana. It holds 17 reactions and 35 genes.
The model file names no subsystems; reactions are grouped by the subsystem or pathway that their identifiers have in BiGG, VMH, KEGG or MetaCyc, so a group may be only a fragment of its pathway.
Gene identifiers with a prefix, such as bme:BMEI1446, appear to be sequence matches in KEGG and can belong to other species.

reaction | equation | compartment | EC | gene rule | PMID
Phosphoglycolate Phosphatase, Glyoxysomal | 2-Phosphoglycolate + H2O => Glycolate + Phosphate | cytosol | 3.1.3.18 | bme:BMEI1446 or kqv:B8P98_01865 | -
(S)-2-Hydroxy-Acid Oxidase | O2 + Glycolate => H2O2 + Glyoxalate | cytosol | 1.1.3.15 | pef:A7E78_09605 or asul:DFR86_04165 | -
ICL | D-threo-Isocitric acid <=> Succinate + Glyoxalate | cytosol | 4.1.3.1 | kpu:KP1_0254 | -
Glyoxylate Reductase (Nadp+) | NADP + Glycolate <=> NADPH + Glyoxalate + H+ | cytosol | 1.1.1.26, 1.1.1.79 | ebu:CUC76_16575 or kqv:B8P98_06310 or kqv:B8P98_17970 | -
2-Keto-4-Hydroxyglutaric Aldolase | 4-Hydroxy-2-oxoglutarate <=> Pyruvate + Glyoxalate | cytosol | 4.1.3.16, 4.1.3.42 | kpn:KPN_02365 | -
tartrate dehydrogenase | Tartrate + NAD <=> Oxaloglycolate + NADH + H+ | cytosol | 1.1.1.93 | kpe:KPK_3185 or ear:CCG30727 | -
meso-Tartaric acid:NAD+ oxidoreductase | meso-Tartrate + NAD <=> NADH + H+ + Oxaloglycolate | cytosol | 1.1.1.93 | kpe:KPK_3185 or ear:CCG30727 | -
1,2-Ethanediol:Nad+ Oxidoreductase | 1,2-Ethanediol + NAD <=> NADH + H+ + Glycolaldehyde | cytosol | 1.1.1.77 | kpu:KP1_4430 | -
Glycolaldehyde Dehydrogenase | H2O + NAD + Glycolaldehyde => NADH + 2 H+ + Glycolate | cytosol | 1.2.1.21 | kpz:KPNIH27_11715 | -
Formyltetrahydrofolate Hydrolase | H2O + 10-Formyltetrahydrofolate <=> Formate + H+ + Tetrahydrofolate | cytosol | 3.5.1.10 | kva:Kvar_1975 | -
Nad+ Oxidoreductase | NAD + Formate => NADH + CO2 | cytosol | 1.17.1.9, 1.2.1.2 | pfq:QQ39_17330 or kpm:KPHS_00410 or mag:amb0169 or faq:G5B39_03810 or atu:Atu1548 or smar:SM39_4403 or kpn:KPN_04189 or palk:PSAKL28_29590 or kpn:KPN_04190 or kva:Kvar_5035 or plab:C6361_09095 | -
Aminomethyltransferase | NAD + Glycine + Tetrahydrofolate <=> 5-10-Methylenetetrahydrofolate + NADH + CO2 + NH3 | cytosol | 1.4.4.2, 1.8.1.4, 2.1.2.10 | kpu:KP1_4626 or kpn:KPN_00120 or msd:MYSTI_06963 or ebu:CUC76_19600 or kpu:KP1_4628 | -
CAT | 2 H2O2 => 2 H2O + O2 | cytosol | 1.11.1.21, 1.11.1.6 | kpr:KPR_2285 | -
(R,R)-Tartrate Hydro-Lyase (Oxaloacetate-Forming) | Tartrate => H2O + Oxaloacetate | cytosol | 4.2.1.32 | kpn:KPN_03639 or kpy:KPNIH31_23190 | -
(R)-Glycerate:NADP+ oxidoreductase | NADP + Glycerate <=> NADPH + H+ + Tartronate semialdehyde | cytosol | 1.1.1.60 | kqu:AVR78_01535 | -
2-Hydroxy-3-Oxopropionate Reductase | NAD + Glycerate <=> NADH + H+ + Tartronate semialdehyde | cytosol | 1.1.1.60 | kqu:AVR78_01535 | -
Hydroxypyruvate Aldose-Ketose-Isomerase | Hydroxypyruvate <=> Tartronate semialdehyde | cytosol | 5.3.1.22 | mnr:ACZ75_10090 | -

Genes: bme:BMEI1446, kqv:B8P98_01865, pef:A7E78_09605, asul:DFR86_04165, pfq:QQ39_17330, kpm:KPHS_00410, mag:amb0169, faq:G5B39_03810, atu:Atu1548, smar:SM39_4403, kpn:KPN_04189, palk:PSAKL28_29590, kpn:KPN_04190, kva:Kvar_5035, plab:C6361_09095, kpu:KP1_4626, kpn:KPN_00120, msd:MYSTI_06963, ebu:CUC76_19600, kpu:KP1_4628, kpe:KPK_3185, ear:CCG30727, kpu:KP1_4430, kva:Kvar_1975, kpu:KP1_0254, ebu:CUC76_16575, kqv:B8P98_06310, kqv:B8P98_17970, kpn:KPN_02365, kpz:KPNIH27_11715, kpr:KPR_2285, kpn:KPN_03639, kpy:KPNIH31_23190, kqu:AVR78_01535, mnr:ACZ75_10090